methylerythritol phosphate pathway I

Organism: Elaeis guineensis
Source: OilpalmCyc enzyme list, placed on PMN pathways by enzyme name (computationally predicted pathway/genome database)

Identifier: NONMEVIPP-PWY
Synonyms: nonmevalonate isopentenyl diphosphate biosynthesis; methylerythritol phosphate degradation; MEP degradation; deoxyxylulose phosphate pathway; DOXP pathway; Rohmer pathway; isopentenyl diphosphate biosynthesis -- mevalonate-independent; nonmevalonate isoprenoid pathway; MEP pathway
Pathway class: Methylerythritol Phosphate Pathways
Part of: superpathway of geranylgeranyl diphosphate biosynthesis II (via MEP)
Linked pathways: 3-methylbut-3-en-1-yl diphosphate -> geranyl diphosphate biosynthesis -> Polyprenyl Biosynthesis; prenyl diphosphate -> geranyl diphosphate biosynthesis; D-glyceraldehyde 3-phosphate -> Glycolysis; pyruvate -> Glycolysis
Evidence in the reference record: experimental

Summary (from the reference record of this pathway):
General Information: The biosynthesis of isopentenyl diphosphate (IPP) occurs via two distinct routes: the mevalonate pathway I (MVA pathway) and the methylerythritol phosphate pathway I (MEP pathway, this pathway). In the former, IPP is synthesized from the condensation of three acetyl-CoA molecules; in contrast, in the MEP pathway IPP is synthesized via the condensation of pyruvate and D-glyceraldehyde 3-phosphate. For many years, the MVA pathway was considered to be the sole source of IPP in all living organisms, however, several inconsistencies led to the discovery of the MEP pathway in bacteria and plants. In plants the MVA pathway is located in the cytosol whilst the MEP pathway is found in plastids. In addition to the plastids of plants, the MEP pathway is present in many bacteria. However, it is not present in mammals.

Reaction steps:
1. H+ + pyruvate + D-glyceraldehyde 3-phosphate => 1-deoxy-D-xylulose 5-phosphate + CO2 (EC 2.2.1.7; DXS-RXN)
   enzyme: 1-deoxy-D-xylulose-5-phosphate synthase, encoded by p5.00_sc00220_p0045, p5.00_sc00027_p0086, p5.00_sc00841_p0002, p5.00_sc00040_p0030
2. 1-deoxy-D-xylulose 5-phosphate + NADPH + H+ => 2-C-methyl-D-erythritol 4-phosphate + NADP+ (EC 1.1.1.267; DXPREDISOM-RXN)
   enzyme: 1-deoxy-D-xylulose 5-phosphate reductoisomerase, encoded by p5.00_sc08843_p0001, p5.00_sc00063_p0032, p5.00_sc00069_p0166, p5.00_sc00027_p0086, p5.00_sc00036_p0165
3. H+ + 2-C-methyl-D-erythritol 4-phosphate + CTP => 4-(cytidine 5'-diphospho)-2-C-methyl-D-erythritol + diphosphate (EC 2.7.7.60; 2.7.7.60-RXN)
   enzyme: 2-C-methyl-D-erythritol 4-phosphate cytidylyltransferase, encoded by p5.00_sc00456_p0009
4. 4-(cytidine 5'-diphospho)-2-C-methyl-D-erythritol + ATP => H+ + 2-phospho-4-(cytidine 5'-diphospho)-2-C-methyl-D-erythritol + ADP (EC 2.7.1.148; 2.7.1.148-RXN)
   enzyme: 4-(cytidine 5'-diphospho)-2-C-methyl-D-erythritol kinase, encoded by p5.00_sc00189_p0025, p5.00_sc00086_p0056
5. 2-phospho-4-(cytidine 5'-diphospho)-2-C-methyl-D-erythritol => 2-C-methyl-D-erythritol-2,4-cyclodiphosphate + CMP (EC 4.6.1.12; RXN0-302)
   enzyme: 2-C-methyl-D-erythritol 2,4-cyclodiphosphate synthase, encoded by p5.00_sc00013_p0037, p5.00_sc00016_p0036, p5.00_sc00002_p0423
6. 2-C-methyl-D-erythritol-2,4-cyclodiphosphate + a reduced flavodoxin => (E)-4-hydroxy-3-methylbut-2-en-1-yl diphosphate + an oxidized flavodoxin + H2O + H+ (EC 1.17.7.3; RXN-15878)
   no enzyme is linked to this step in the database
7. (E)-4-hydroxy-3-methylbut-2-en-1-yl diphosphate + 2 reduced ferredoxin [iron-sulfur] cluster + 2 H+ => 3-methylbut-3-en-1-yl diphosphate + 2 oxidized ferredoxin [iron-sulfur] cluster + H2O (EC 1.17.7.4; ISPH2-RXN)
   enzyme: isopentenyl-diphosphate:NAD(P)+ oxidoreductase, encoded by p5.00_sc01163_p0001
8. 3-methylbut-3-en-1-yl diphosphate <=> prenyl diphosphate (EC 5.3.3.2; IPPISOM-RXN)
   enzyme: isopentenyl-diphosphate Delta-isomerase, encoded by p5.00_sc00138_p0005, p5.00_sc00042_p0008
9. (E)-4-hydroxy-3-methylbut-2-en-1-yl diphosphate + 2 reduced ferredoxin [iron-sulfur] cluster + 2 H+ => prenyl diphosphate + 2 oxidized ferredoxin [iron-sulfur] cluster + H2O (EC 1.17.7.4; RXN0-884)
   enzyme: dimethylallyl-diphosphate:NAD(P)+ oxidoreductase, encoded by p5.00_sc01163_p0001
   follows step 6

Genes (17): p5.00_sc00220_p0045, p5.00_sc00027_p0086, p5.00_sc00841_p0002, p5.00_sc00040_p0030, p5.00_sc08843_p0001, p5.00_sc00063_p0032, p5.00_sc00069_p0166, p5.00_sc00036_p0165, p5.00_sc00456_p0009, p5.00_sc00189_p0025, p5.00_sc00086_p0056, p5.00_sc00013_p0037, p5.00_sc00016_p0036, p5.00_sc00002_p0423, p5.00_sc01163_p0001, p5.00_sc00138_p0005, p5.00_sc00042_p0008
